Lipid metabolism > fatty acid synthesis > fatty acid desaturation and elongation > omega-3/omega-6 fatty acid desaturase
Chondrus crispus, MapMan bin assignment (Mercator4 X4, Ensembl Plants 39)

Identifier: 5.1.9.2
Parent bin: Lipid metabolism > fatty acid synthesis > fatty acid desaturation and elongation

Genes assigned to this bin (2):
- CHC_T00008296001 (delta12 fatty acid desaturase)
- CHC_T00009454001 (Omega-3 fatty acid desaturase)
